# Protein biosynthesis > mRNA quality control > NMD Nonsense-Mediated Decay > SMG1C protein kinase complex

Organism: Secale cereale
Source: MapMan bin assignment (PLAZA 5.0)

Protein biosynthesis > mRNA quality control > NMD Nonsense-Mediated Decay > SMG1C protein kinase complex > kinase component SMG1 (1):
- GWHGASIY018597

Protein biosynthesis > mRNA quality control > NMD Nonsense-Mediated Decay > SMG1C protein kinase complex > component SMG8 (1):
- GWHGASIY034394

Protein biosynthesis > mRNA quality control > NMD Nonsense-Mediated Decay > SMG1C protein kinase complex > component SMG9 (2):
- GWHGASIY022570
- GWHGASIY022572

Identifier: 17.3.2.2
Parent bin: Protein biosynthesis > mRNA quality control > NMD Nonsense-Mediated Decay
Child terms with annotated genes: Protein biosynthesis > mRNA quality control > NMD Nonsense-Mediated Decay > SMG1C protein kinase complex > kinase component SMG1 (1); Protein biosynthesis > mRNA quality control > NMD Nonsense-Mediated Decay > SMG1C protein kinase complex > component SMG8 (1); Protein biosynthesis > mRNA quality control > NMD Nonsense-Mediated Decay > SMG1C protein kinase complex > component SMG9 (2)
